L-alanine degradation via transaminase pathway in Aspergillus parasiticus

Class: Amino-acid degradation. Proteins placed by automatic annotation (unreviewed entries).

Other members. Genes: BDV34DRAFT_193327 (A0A5N6DP86)
